Lysine biosynthesis in Pseudomonas guariconensis
Subsystem of 1288410.14 (emmamglass/ProbioticsAndWomensHealth), a genome-scale metabolic model of Pseudomonas guariconensis. It holds 12 reactions and 24 genes.
The model file names no subsystems; reactions are grouped by the subsystem or pathway that their identifiers have in BiGG, VMH, KEGG or MetaCyc, so a group may be only a fragment of its pathway.
Gene identifiers with a prefix, such as ppw:PputW619_4830, appear to be sequence matches in KEGG and can belong to other species.

1. N-Succinyl-L-2,6-Diaminoheptanedioate:2-Oxoglutarate Amino-Transferase, EC 2.6.1.17
   N-Succinyl-L-2,6-diaminopimelate + 2-Oxoglutarate <-> N-Succinyl-L-2-amino-6-oxopimelate + L-Glutamate  (cytosol)
   Genes: ppw:PputW619_4830 or ppu:PP_1588

2. 2-Aminoadipic Aminotransferase, EC 2.6.1.39
   L-2-Aminoadipate + 2-Oxoglutarate <-> 2-Oxoadipate + L-Glutamate  (cytosol)
   Genes: sus:Acid_0291 or sti:Sthe_2225 or scd:Spica_0930 or ctm:Cabther_A1999 or kbs:EPA93_25850 or stsi:A4E84_23110 or bpro:PMF13cell1_04093

3. Succinyl-Coa:2,3,4,5-Tetrahydropyridine-2,6-Dicarboxylate N-Succinyltransferase, EC 2.3.1.117
   H2O + Succinyl-CoA + tetrahydrodipicolinate <-> N-Succinyl-L-2-amino-6-oxopimelate + CoA  (cytosol)
   Genes: slau:SLA_1436 or ppw:PputW619_4089

4. N-Succinyl-LL-2,6-diaminoheptanedioate amidohydrolase, EC 3.5.1.18
   N-Succinyl-L-2,6-diaminopimelate + H2O <-> LL-2,6-Diaminopimelate + Succinate  (cytosol)
   Genes: pws:A7983_01480 or ppg:PputGB1_1130

5. Ll-Dap Aminotransferase, EC 2.6.1.83
   2-Oxoglutarate + LL-2,6-Diaminopimelate -> H2O + L-Glutamate + H+ + tetrahydrodipicolinate  (cytosol)
   Genes: mhaz:BHR79_06720

6. (S)-2,3,4,5-tetrahydropyridine-2,6-dicarboxylate:NAD(P)+ oxidoreductase, EC 1.3.1.26
   tetrahydrodipicolinate + NAD <-> Dihydrodipicolinate + NADH + H+  (cytosol)
   Genes: bub:BW23_5579 or psv:PVLB_03455

7. (S)-2,3,4,5-tetrahydropyridine-2,6-dicarboxylate:NAD(P)+ oxidoreductase, EC 1.3.1.26
   NADP + tetrahydrodipicolinate <-> NADPH + H+ + Dihydrodipicolinate  (cytosol)
   Genes: bub:BW23_5579 or psv:PVLB_03455

8. Acetyl-CoA:L-2,3,4,5-tetrahydrodipicolinate N2-acetyltransferase, EC 2.3.1.89
   H2O + Acetyl-CoA + tetrahydrodipicolinate <-> L-2-Acetamido-6-oxopimelate + CoA  (cytosol)
   Genes: fre:Franean1_5884

9. DAPE, EC 5.1.1.7
   LL-2,6-Diaminopimelate <-> meso-2,6-Diaminopimelate  (cytosol)
   Genes: pen:PSEEN5366

10. DAP-decarboxylase, EC 4.1.1.20
   H+ + meso-2,6-Diaminopimelate -> CO2 + L-Lysine  (cytosol)
   Genes: ppt:PPS_5081

11. Udp-N-Acetylmuramoyl-L-Alanyl-D-Glutamate:(L)-Meso-2,6-Diaminoheptanedioate Gamma-Ligase (Adp-Forming), EC 6.3.2.13
   ATP + meso-2,6-Diaminopimelate + UDP-N-acetylmuramoyl-L-alanyl-D-glutamate -> UDP-N-acetylmuramoyl-L-alanyl-D-gamma-glutamyl-meso-2-6-diaminopimelate + ADP + Phosphate + H+  (cytosol)
   Genes: pen:PSEEN4490

12. UDP-N-acetylmuramoyl-L-alanyl-D-glutamyl-meso-2,6-diaminopimeloyl-D-alanyl-D-alanine synthetase, EC 6.3.2.10, 6.3.2.15
   Ala-Ala + UDP-N-acetylmuramoyl-L-alanyl-D-gamma-glutamyl-meso-2-6-diaminopimelate + ATP <-> ADP + Phosphate + UDP-N-acetylmuramoyl-L-alanyl-D-glutamyl-6-carboxy-L-lysyl-D-alanyl- D-alanine + H+  (cytosol)
   Genes: pen:PSEEN4489 or kim:G3T16_04170 or halk:CUU95_12670 or hmo:HM1_1592

Genes: pen:PSEEN4489, kim:G3T16_04170, halk:CUU95_12670, hmo:HM1_1592, ppw:PputW619_4830, ppu:PP_1588, bub:BW23_5579, psv:PVLB_03455, sus:Acid_0291, sti:Sthe_2225, scd:Spica_0930, ctm:Cabther_A1999, kbs:EPA93_25850, stsi:A4E84_23110, bpro:PMF13cell1_04093, pws:A7983_01480, ppg:PputGB1_1130, slau:SLA_1436, ppw:PputW619_4089, mhaz:BHR79_06720, pen:PSEEN5366, ppt:PPS_5081, fre:Franean1_5884, pen:PSEEN4490